A KEGG organism pathway
Organism: Rhizobium indicum (Prokaryotes > Bacteria > Alphaproteobacteria > Rhizobium)
Genes are placed on KEGG's reference pathway by orthology. The organism may not use every step.

Reactions:
- Urea => CO2. Urea + H2O <=> CO2 + 2 Ammonia (R00131, EC 3.5.1.5). Catalysed by urease subunit alpha: ureC (FFM53_018370); urease subunit beta: FFM53_018355; urease subunit gamma: FFM53_018345.
- Urea => Urea-1-carboxylate. ATP + Urea + HCO3- <=> ADP + Orthophosphate + Urea-1-carboxylate (R00774, EC 6.3.4.6). Catalysed by urea/guanidine carboxylase: uca (FFM53_033720).
- Urea-1-carboxylate => CO2. Urea-1-carboxylate + H2O <=> 2 CO2 + 2 Ammonia (R00005, EC 3.5.1.54). Catalysed by allophanate hydrolase: atzF (FFM53_033715).
- Urea => HCO3-. Urea + 2 H2O <=> HCO3- + 2 Ammonia (R13420, EC 3.5.1.5). Catalysed by urease subunit alpha: ureC; urease subunit beta: FFM53_018355; urease subunit gamma: FFM53_018345.
- Hydroxyatrazine => N-Isopropylammelide. Hydroxyatrazine + H2O <=> N-Isopropylammelide + Ethylamine (R05559, EC 3.5.4.43). Catalysed by hydroxydechloroatrazine ethylaminohydrolase: FFM53_035575.
- Cyanuric acid => 1-Carboxybiuret. Cyanuric acid + H2O <=> 1-Carboxybiuret (R12332, EC 3.5.2.15). Catalysed by cyanuric acid amidohydrolase: atzD (FFM53_035660).
- Biuret => Urea-1-carboxylate. Biuret + H2O <=> Urea-1-carboxylate + Ammonia (R05563, EC 3.5.1.84). Catalysed by biuret amidohydrolase: FFM53_035655.
- 2-Chloro-4-hydroxy-6-amino-1,3,5-triazine => Ammelide. 2-Chloro-4-hydroxy-6-amino-1,3,5-triazine + H2O <=> Ammelide + Hydrochloric acid (R06966, EC 3.5.4.43). Catalysed by hydroxydechloroatrazine ethylaminohydrolase: FFM53_035575.
- ATP + Guanidine + HCO3- <=> ADP + Orthophosphate + Carboxyguanidine (R13626, EC 6.3.4.26). Catalysed by urea/guanidine carboxylase: uca.
- Carboxyguanidine + H2O <=> Urea-1-carboxylate + Ammonia (R13628, EC 3.5.1.140). Catalysed by carboxyguanidine deiminase: FFM53_033730; carboxyguanidine deiminase: FFM53_033725.
- Triuret + H2O <=> 1-Carboxybiuret + Ammonia (R13636, EC 3.5.2.-). Catalysed by triuret hydrolase: FFM53_035670.

The pathway described above: Atrazine degradation - Rhizobium indicum
KEGG pathway rii00791
Class: Metabolism > Xenobiotics biodegradation and metabolism
